A KEGG organism pathway
Organism: Halorubrum xinjiangense MBLA0028
Projected from a reference pathway through KEGG orthologs, so not all of it need apply to this organism.
Only part of this genome's gene assignments is listed here.

## Reactions
* UDP-glucose <=> UDP-glucuronate. UDP-glucose + H2O + 2 NAD+ <=> UDP-glucuronate + 2 NADH + 2 H+ (R00286, EC 1.1.1.22). Catalysed by UDPglucose 6-dehydrogenase: aglM (ACOZ35_02900).

This pathway is Pentose and glucuronate interconversions - Halorubrum xinjiangense MBLA0028.
KEGG pathway hxj00040
Class: Metabolism > Carbohydrate metabolism
